# Aeromonas salmonicida 29

Carbohydrate-active enzymes of this genome, by CAZy family (locus or protein name [GenBank protein]).
Taxonomy ID: 645
Lineage: cellular organisms; Bacteria; Pseudomonadati; Pseudomonadota; Gammaproteobacteria; Aeromonadales; Aeromonadaceae; Aeromonas
Glycoside Hydrolases (GH) in 51 proteins; GlycosylTransferases (GT) in 39 proteins; Carbohydrate Esterases (CE) in 5 proteins; Auxiliary Activitys (AA) in 1 proteins; Carbohydrate-Binding Modules (CBM) in 19 proteins

GH1
  QJ050_05380 [WHF42210.1]
GH2
  QJ050_15460 [WHF40161.1]
GH3
  QJ050_03385 [WHF41832.1]
GH4
  QJ050_16315 [WHF40317.1]
GH9
  QJ050_10540 [WHF39253.1]
GH13
  QJ050_10630 [WHF39270.1]
  QJ050_19065 (TreC) [WHF40803.1]
  QJ050_01780 [WHF41530.1]
  QJ050_01110 [WHF41409.1]
  QJ050_14270 [WHF39943.1]
  QJ050_12340 [WHF39586.1]
GH16
  QJ050_00930 (fragment) [WHF43295.1]
GH18+CBM5+CBM5
  QJ050_11675 [WHF39465.1]
GH19
  QJ050_07725 [WHF42634.1]
GH19+CBM5
  QJ050_05700 [WHF42264.1]
GH20
  QJ050_09265 [WHF42925.1]
  QJ050_08820 [WHF42842.1]
  QJ050_10550 [WHF39255.1]
GH23
  QJ050_01775 [WHF43132.1]
  QJ050_07055 [WHF42508.1]
  QJ050_09115 [WHF43187.1]
  QJ050_08065 (MltF) [WHF42697.1]
  QJ050_19195 (MltC) [WHF40822.1]
  QJ050_14905 [WHF40062.1]
  QJ050_11760 [WHF39482.1]
GH23+CBM50+CBM50+CBM50
  QJ050_09085 [WHF42893.1]
GH32
  QJ050_09950 [WHF43054.1]
GH36
  QJ050_07470 [WHF42589.1]
  QJ050_12510 [WHF39619.1]
GH73
  QJ050_02700 (FlgJ) [WHF41705.1]
GH77
  QJ050_20495 (MalQ) [WHF41058.1]
GH84
  QJ050_09530 [WHF42976.1]
GH102
  QJ050_05790 (MltA) [WHF42281.1]
GH103
  QJ050_09205 (MltB) [WHF42914.1]
  QJ050_05590 [WHF42245.1]
  QJ050_00690 (MltB) [WHF41329.1]
GH104
  QJ050_13565 [WHF39819.1]
GH108
  QJ050_03755 [WHF41902.1]
GHnc
  QJ050_20140 [WHF43282.1]
  QJ050_19680 [WHF40916.1]
  QJ050_06260 (MltG) [WHF42367.1]
GT1
  QJ050_12090 [WHF39545.1]
  QJ050_00595 [WHF41310.1]
GT2
  QJ050_02510 [WHF41669.1]
  QJ050_19690 [WHF40918.1]
  QJ050_19710 (PgaC) [WHF40922.1]
  QJ050_00070 [WHF41211.1]
  QJ050_17250 [WHF40483.1]
  QJ050_01395 [WHF41456.1]
  QJ050_11605 (ArnC) [WHF39453.1]
  QJ050_02505 [WHF41668.1]
GT4+CE4
  QJ050_16060 [WHF40273.1]
GT5
  QJ050_19120 (GlgA) [WHF40809.1]
GT9
  QJ050_17245 [WHF40482.1]
  QJ050_16040 [WHF40269.1]
  QJ050_16960 [WHF40434.1]
  QJ050_17255 (WaaF) [WHF40484.1]
  QJ050_16035 [WHF40268.1]
GT19
  QJ050_10750 (LpxB) [WHF39292.1]
GT25
  QJ050_16050 [WHF40271.1]
GT28
  QJ050_18750 (MurG) [WHF40747.1]
GT30
  QJ050_17260 (WaaA) [WHF40485.1]
GT35
  QJ050_06950 [WHF42490.1]
GT45
  QJ050_08495 [WHF42780.1]
  QJ050_08500 [WHF42781.1]
GT51
  QJ050_05560 (MtgA) [WHF42239.1]
  QJ050_08435 (PbpC) [WHF42768.1]
  QJ050_20630 (MrcB) [WHF41084.1]
  QJ050_00985 [WHF41384.1]
GT83
  QJ050_11620 (ArnT) [WHF39456.1]
GT84+GH189+GH94
  QJ050_11080 [WHF39355.1]
GT104
  QJ050_00830 (EarP) [WHF41356.1]
GT107+GT107
  QJ050_08515 (fragment) [WHF42783.1]
GT119
  QJ050_00695 (RodA) [WHF41330.1]
  QJ050_18745 (FtsW) [WHF40746.1]
GT121
  QJ050_16055 [WHF40272.1]
GT132
  QJ050_02500 [WHF41667.1]
GTnc
  QJ050_08510 [WHF42782.1]
  QJ050_15795 (PseG) [WHF40223.1]
  QJ050_01385 [WHF41454.1]
CE4+GH153
  QJ050_19705 (PgaB) [WHF40921.1]
CE9
  QJ050_09280 (NagA) [WHF42928.1]
  QJ050_12500 (NagA) [WHF39617.1]
CE11
  QJ050_18775 (LpxC) [WHF40752.1]
AA10+CBM73
  QJ050_19665 (GbpA) [WHF40913.1]
CBM5+GH19+CBM73
  QJ050_11665 [WHF39464.1]
CBM34+GH13
  QJ050_15700 (MalZ) [WHF40205.1]
CBM41+CBM48+GH13
  QJ050_19785 (PulA) [WHF40937.1]
CBM48+GH13
  QJ050_06770 (GlgX) [WHF42454.1]
  QJ050_20505 (GlgX) [WHF41060.1]
  QJ050_20500 (GlgB) [WHF41059.1]
CBM50
  QJ050_11920 [WHF39512.1]
  QJ050_17670 [WHF40557.1]
CBM50+CBM50
  QJ050_12385 [WHF39594.1]
CBM73+GH18+CBM5
  QJ050_21180 [WHF43287.1]
CBMnc
  QJ050_19995 [WHF40976.1]
  QJ050_16925 [WHF40428.1]